Organism: Pichia membranifaciens. Proteins placed by automatic annotation (unreviewed entries).

Sub-pathway: L-homoserine from L-aspartate
Step 3 of 3: homoserine dehydrogenase (EC 1.1.1.3). Genes: PMKS-003214 (A0A1Q2YJI9)
  L-homoserine + NADP(+) = L-aspartate 4-semialdehyde + NADPH + H(+) [RHEA:15761]

Not placed at a step:
Other members. Genes: PMKS-000602 (A0A1Q2YCA9)

Pathway: L-methionine biosynthesis via de novo pathway (amino-acid biosynthesis) in Pichia membranifaciens.
